One subsystem of EMBL GEMs Octadecabacter arcticus 238, a genome-scale metabolic model of Octadecabacter arcticus 238: 3 reactions and 5 genes.
The model file names no subsystems; reactions are grouped by the subsystem or pathway that their identifiers have in BiGG, VMH, KEGG or MetaCyc, so a group may be only a fragment of its pathway.

1. Acyl-CoA dehydrogenase (butanoyl-CoA), EC 1.3.99.2
   Crotonoyl-CoA + H+ + NADH → Butanoyl-CoA + NAD+  (cytosol)
   Genes: WP_015494557.1 or WP_015497473.1

2. Acyl-CoA dehydrogenase (hexanoyl-CoA), EC 1.3.1.44
   H+ + Trans-Hex-2-enoyl-CoA + NADH → Hexanoyl-CoA (n-C6:0CoA) + NAD+  (cytosol)
   Genes: WP_015494557.1 or WP_015497473.1

3. Fatty acid  CoA ligase  tetradecanoate
   ATP + CoA + Tetradecanoate (n-C14:0) → AMP + Diphosphate + Tetradecanoyl-CoA (n-C14:0CoA)  (cytosol)
   Genes: WP_015494700.1 or WP_015495544.1 or WP_015497140.1

Subsystem: Fatty Acid Degradation